4 hydroxyphenylacetate catabolism in Chlamydia muridarum str Nigg
Subsystem of EMBL GEMs Chlamydia muridarum str Nigg, a genome-scale metabolic model of Chlamydia muridarum str Nigg. It holds 7 reactions and 1 gene.
The model file names no subsystems; reactions are grouped by the subsystem or pathway that their identifiers have in BiGG, VMH, KEGG or MetaCyc, so a group may be only a fragment of its pathway.

1. 4 hydroxyphenylacetate 3 monooxygenase FADH2 (4HOXPACMOF), EC 1.14.14.9
   FADH2 + O2 + 4-Hydroxyphenylacetate => FAD + H2O + 3-4-Dihydroxyphenylacetate  (cytosol)

2. 3 4 dihydroxyphenylacetate 2 3 dioxygenase (DHPDO), EC 1.13.11.15
   O2 + 3-4-Dihydroxyphenylacetate => H+ + 2-Hydroxy-5-carboxymethylmuconate-Semialdehyde  (cytosol)
   Genes: WP_010230582.1

3. 4 carboxy 2 hydroxymuconate 6 semialdehyde dehydrogenase (CMCMSAD), EC 1.2.1.60
   H2O + NAD+ + 2-Hydroxy-5-carboxymethylmuconate-Semialdehyde => 2 H+ + NADH + 5-Carboxymethyl-2-hydroxymuconate  (cytosol)

4. 5 carboxymethyl 2 hydroxymuconate delta isomerase (CMHMI), EC 5.3.3.10
   5-Carboxymethyl-2-hydroxymuconate => 5-Carboxy-2-oxohept-3-enedioate  (cytosol)

5. 5 carboxy 2 oxohept 3 enedioate decarboxylation (OPTCCL)
   H+ + 5-Carboxy-2-oxohept-3-enedioate => CO2 + 2-Hydroxyhepta-2-4-dienedioate  (cytosol)

6. 2hh24dd hydratase (2HH24DDH)
   H2O + 2-Hydroxyhepta-2-4-dienedioate => 4-Hydroxy-2-ketopimelate  (cytosol)

7. 4h2kpi Lyase (4H2KPILY), EC 4.1.2.52
   4-Hydroxy-2-ketopimelate => Pyruvate + Succinic semialdehyde  (cytosol)